pyrimidine deoxyribonucleotide phosphorylation

Organism: Zea mays CML333
Source: MaizeGDB_E2P2_CML333 E2P2 pathway table (computationally predicted pathway/genome database)

Reactions in order:
1. ATP + dCMP => ADP + dCDP (EC 2.7.4.25, 2.7.4.14, 2.7.4.13; RXN-7913)
   no enzyme is linked to this step in the database
2. ATP + dCDP => ADP + dCTP (EC 2.7.4.6; DCDPKIN-RXN)
   enzyme: nucleoside-diphosphate kinase, encoded by Zm00026ab023580, Zm00026ab091420, Zm00026ab184020, Zm00026ab301030, Zm00026ab348810, Zm00026ab412610
3. ATP + dTMP => ADP + dTDP (EC 2.7.4.12, 2.7.4.13, 2.7.4.9; DTMPKI-RXN)
   no enzyme is linked to this step in the database
4. ATP + dTDP => ADP + dTTP (EC 2.7.4.6; DTDPKIN-RXN)
   enzyme: nucleoside-diphosphate kinase, encoded by Zm00026ab023580, Zm00026ab091420, Zm00026ab184020, Zm00026ab301030, Zm00026ab348810, Zm00026ab412610

Genes (6): Zm00026ab023580, Zm00026ab091420, Zm00026ab184020, Zm00026ab301030, Zm00026ab348810, Zm00026ab412610

Identifier: PWY-7197
Pathway class: Metabolic Clusters; Pyrimidine Nucleotide Salvage
Evidence in the reference record: experimental

Summary (from the reference record of this pathway):
General Background Deoxyribonucleotides are synthesised de novo at the diphosphate level through reduction of the 2’-hydroxyl group of the corresponding ribonucleotides (see pyrimidine deoxyribonucleotides de novo biosynthesis I). This reduction is mediated by the key enzyme ribonucleoside-diphosphate reductase. The de novo synthesis of ribonucleotides is very expensive, and organisms have adapted to salvage potential precursors from their environment. Since nucleotides can not be imported into the cell due to the negative charge of the phosphate groups, salvage is limited to free bases and nucleosides. Salvage is very important for many types of organisms and cells. It has been shown that in quiescent or terminally differentiated mammalian cells, resting in the G0 phase, ribonucleotide reductase is not produced due to a block during transcription and the cells rely on salvage for deoxyribonucleotides for DNA repair [PMID 3044582, 1696835]. Similarly, the salvage pathway is the sole provider of deoxyribonucleotides to be used in DNA repair or mitochondrial DNA replication in G1 cells. Studies with the plant Arabidopsis thaliana showed that uracil salvage is necessary for early development [PMID 19563437] and that uridine salvage plays a crucial role in photoassimilate allocation and partioning [PMID 21828290]. The deoxyribonucleosides enter through the cell membrane by facilitated diffusion via a low affinity, high capacity, non-concentrative nucleoside carrier protein with a wide specificity, possessed by almost all animal cells [PMID 3048401]. The next step in the salvage pathway is the phosphorylation of the nucleosides to monophosphates. Once phosphorylation occurs, the nucleotides are trapped intracellularly due to their negative charge. About This Pathway As shown in the pathway pyrimidine deoxyribonucleosides salvage, the deoxyribonucleosides are imported into the cell and phosphorylated by deoxyribonucleoside kinases at the 5' position. The monophosphates are then phosphorylated further to form the triphosphates that are required for DNA synthesis, as described in this pathway. dTMP is phosphorylated to the diphosphate form by a specific dTMP kinase (EC 2.7.4.9), while dCMP is phosphorylated in eukaryotes by the bifunctional UMP/CMP kinase (EC 2.7.4.14) and in prokaryotes by a dedicated (d)CMP kinase (EC 2.7.4.25). Both diphosphates, dUDP and dCDP, are phosphorylated to the triphosphate forms by the broad-substrate range nucleoside-diphosphate kinase (EC 2.7.4.6).
